Organism: Anaerotruncus colihominis. Proteins placed by automatic annotation (unreviewed entries).

Sub-pathway: D-glyceraldehyde 3-phosphate and acetaldehyde from 2-deoxy-alpha-D-ribose 1-phosphate
Step 2 of 2: deoxyribose-phosphate aldolase (EC 4.1.2.4). Genes: deoC (B5F11_01335, A0A174SZC7), deoC (B5F11_16085, A0A1Y4EFU9), deoC (D0435_12460, A0A845QN05)
  2-deoxy-D-ribose 5-phosphate = D-glyceraldehyde 3-phosphate + acetaldehyde [RHEA:12821]

Pathway: 2-deoxy-D-ribose 1-phosphate degradation (carbohydrate degradation) in Anaerotruncus colihominis.
